A KEGG organism pathway
Organism: Pseudomonas agarici (Prokaryotes > Bacteria > other Gammaproteobacteria > Pseudomonas)
Derived from the reference map by orthology, which does not show that the pathway is active here.
Only part of this genome's gene assignments is listed here.

Reactions:
  Succinate + Quinone => Fumarate + Hydroquinone. Quinone + Succinate <=> Hydroquinone + Fumarate (R02164, EC 1.3.5.1). Catalysed by succinate dehydrogenase flavoprotein subunit: sdhA (AWM79_17905); succinate dehydrogenase iron-sulfur subunit: sdhB (AWM79_17900).
  Ubiquinone + NADH + H+ => Ubiquinol + NAD+. Ubiquinone + NADH + H+ + 4 H+ <=> Ubiquinol + NAD+ + 4 H+ (R11945, EC 7.1.1.2). Catalysed by NADH-quinone oxidoreductase subunit K: AWM79_14215; NADH-quinone oxidoreductase subunit L: AWM79_14210; NADH-quinone oxidoreductase subunit N: AWM79_14200.

Other genes on the map:
  AWM79_10520: cytochrome C oxidase Cbb3 [K00404; EC 7.1.1.9]
  AWM79_16680: ubiquinol-cytochrome c reductase iron-sulfur subunit [K00411; EC 7.1.1.8]
  AWM79_13560: ATP synthase subunit B [K02109]
  AWM79_13565: ATP synthase F0F1 subunit delta [K02113]
  AWM79_13575: ATP F0F1 synthase subunit gamma [K02115]

This pathway is Oxidative phosphorylation - Pseudomonas agarici.
KEGG pathway pagb00190
Class: Metabolism > Energy metabolism

Modules complete in this genome:
  Cytochrome c oxidase, cbb3-type (M00156)
  NADH:quinone oxidoreductase, prokaryotes (M00144)
  Succinate dehydrogenase, prokaryotes (M00149)
  Cytochrome bc1 complex respiratory unit (M00151)
  F-type ATPase, prokaryotes and chloroplasts (M00157)
